Pathway: Porphyrin metabolism - Desulfovibrio piger
KEGG pathway dpg00860
Organism: Desulfovibrio piger (Prokaryotes > Bacteria > Thermodesulfobacteriota > Desulfovibrio)
Projected from a reference pathway through KEGG orthologs, so not all of it need apply to this organism.
Only part of this genome's gene assignments is listed here.
Class: Metabolism > Metabolism of cofactors and vitamins

Porphyrins are a group of chemical compounds with the backbone ring structure consisting of four linked pyrrole units. Metal complexes of porphyrins, as well as those of corrinoids with the one-carbon shorter ring structure, play important biological roles. They include iron-containing heme, magnesium-containing chlorophyll, nickel-containing coenzyme F430 and cobalt-containing cobamide (such as vitamin B12 coenzyme) as shown in this map.

## Heme biosynthesis, archaea, siroheme => heme (module M00847, complete in this genome)
(1) Siroheme => 12,18-Didecarboxysiroheme. Reaction R12000.
(2) 12,18-Didecarboxysiroheme <=> Fe-coproporphyrin III (R12001). Catalysed by Fe-coproporphyrin III synthase: DESPIGER_1622.
(3) Fe-coproporphyrin III => Heme. Fe-coproporphyrin III + 2 S-Adenosyl-L-methionine <=> Heme + 2 CO2 + 2 5'-Deoxyadenosine + 2 L-Methionine (R12002, EC 1.3.98.6). Catalysed by AdoMet-dependent heme synthase: DESPIGER_1625.

## Further reactions
Uroporphyrinogen III => Precorrin 2. 2 S-Adenosyl-L-methionine + Uroporphyrinogen III <=> 2 S-Adenosyl-L-homocysteine + Precorrin 2 (R03194, EC 2.1.1.107). Catalysed by uroporphyrinogen III methyltransferase / synthase: DESPIGER_2025.
Cobalt-sirohydrochlorin => Cobalt-factor III. Cobalt-sirohydrochlorin + S-Adenosyl-L-methionine <=> Cobalt-factor III + S-Adenosyl-L-homocysteine (R05808, EC 2.1.1.151). Catalysed by precorrin-2/cobalt-factor-2 C20-methyltransferase: DESPIGER_0079.
Cobalt-precorrin 4 => Cobalt-precorrin 5A. Cobalt-precorrin 4 + S-Adenosyl-L-methionine <=> Cobalt-precorrin 5A + S-Adenosyl-L-homocysteine (R05810, EC 2.1.1.271). Catalysed by precorrin-4/cobalt-precorrin-4 C11-methyltransferase: DESPIGER_2296.
Cobalt-precorrin 5A => Cobalt-precorrin 5B. Cobalt-precorrin 5A + H2O <=> Cobalt-precorrin 5B + Acetaldehyde (R07772, EC 3.7.1.12). Catalysed by cobalt-precorrin 5A hydrolase: DESPIGER_1532.
Cobalt-precorrin 5B => Cobalt-precorrin 6. Cobalt-precorrin 5B + S-Adenosyl-L-methionine <=> Cobalt-precorrin 6 + S-Adenosyl-L-homocysteine (R07773, EC 2.1.1.195). Catalysed by cobalt-precorrin-5B (C1)-methyltransferase: DESPIGER_0950.
Cobyrinate => Cob(II)yrinate a,c diamide. Cobyrinate + 2 L-Glutamine + 2 ATP + 2 H2O <=> Cob(II)yrinate a,c diamide + 2 L-Glutamate + 2 ADP + 2 Orthophosphate (R05815, EC 6.3.5.11). Catalysed by cobyrinic acid a,c-diamide synthase: DESPIGER_2041.
Precorrin 2 => Precorrin 3A. S-Adenosyl-L-methionine + Precorrin 2 <=> S-Adenosyl-L-homocysteine + Precorrin 3A + H+ (R03948, EC 2.1.1.130). Catalysed by precorrin-2/cobalt-factor-2 C20-methyltransferase: DESPIGER_0079.
Precorrin 4 => Precorrin 5. S-Adenosyl-L-methionine + Precorrin 4 <=> S-Adenosyl-L-homocysteine + Precorrin 5 (R05181, EC 2.1.1.133). Catalysed by precorrin-4/cobalt-precorrin-4 C11-methyltransferase: DESPIGER_2296.
Hydrogenobyrinate => Hydrogenobyrinate a,c diamide. Hydrogenobyrinate + 2 L-Glutamine + 2 ATP + 2 H2O <=> Hydrogenobyrinate a,c diamide + 2 Orthophosphate + 2 L-Glutamate + 2 ADP (R05224, EC 6.3.5.9). Catalysed by cobyrinic acid a,c-diamide synthase: DESPIGER_2041.
Hydroxymethylbilane => Uroporphyrinogen III. Hydroxymethylbilane <=> Uroporphyrinogen III + H2O (R03165, EC 4.2.1.75). Catalysed by uroporphyrinogen III methyltransferase / synthase: DESPIGER_2025.
Adenosyl cobyrinate a,c diamide => Adenosyl cobyrinate hexaamide. Adenosyl cobyrinate a,c diamide + 4 L-Glutamine + 4 ATP + 4 H2O <=> Adenosyl cobyrinate hexaamide + 4 L-Glutamate + 4 Orthophosphate + 4 ADP (R05225, EC 6.3.5.10). Catalysed by adenosylcobyric acid synthase: DESPIGER_0953.
Adenosyl cobinamide => Adenosyl cobinamide phosphate. Adenosyl cobinamide + ATP <=> Adenosyl cobinamide phosphate + ADP (R05221, EC 2.7.1.156). Catalysed by adenosylcobinamide kinase / adenosylcobinamide-phosphate guanylyltransferase: DESPIGER_1560.
Adenosyl cobinamide => Adenosyl cobinamide phosphate. Adenosyl cobinamide + GTP <=> Adenosyl cobinamide phosphate + GDP (R06558, EC 2.7.1.156). Catalysed by adenosylcobinamide kinase / adenosylcobinamide-phosphate guanylyltransferase: DESPIGER_1560.
Adenosyl cobinamide phosphate => Adenosine-GDP-cobinamide. Adenosyl cobinamide phosphate + GTP <=> Adenosine-GDP-cobinamide + Diphosphate (R05222, EC 2.7.7.62). Catalysed by adenosylcobinamide kinase / adenosylcobinamide-phosphate guanylyltransferase: DESPIGER_1560.
Adenosine-GDP-cobinamide + alpha-Ribazole => Cobamide coenzyme. Cobamide coenzyme + GMP <=> Adenosine-GDP-cobinamide + alpha-Ribazole (R05223, EC 2.7.8.26). Catalysed by adenosylcobinamide-GDP ribazoletransferase: DESPIGER_1559.

## Modules complete in this genome
Heme biosynthesis, archaea, siroheme => heme (M00847)
